Vitamin B6 metabolism - Qipengyuania psychrotolerans
KEGG pathway qps00750
Organism: Qipengyuania psychrotolerans (Prokaryotes > Bacteria > Alphaproteobacteria > Qipengyuania)
Projected from a reference pathway through KEGG orthologs, so not all of it need apply to this organism.
Class: Metabolism > Metabolism of cofactors and vitamins

Pyridoxal phosphate biosynthesis, erythrose-4P => pyridoxal-P (module M00124, partly present)
1. D-Erythrose 4-phosphate <=> 4-Phospho-D-erythronate. Reaction R01825. No gene is listed for this step.
2. 4-Phospho-D-erythronate <=> 2-Oxo-3-hydroxy-4-phosphobutanoate. Reaction R04210. No gene is listed for this step.
3. 2-Oxo-3-hydroxy-4-phosphobutanoate <=> O-Phospho-4-hydroxy-L-threonine. O-Phospho-4-hydroxy-L-threonine + 2-Oxoglutarate <=> 2-Oxo-3-hydroxy-4-phosphobutanoate + L-Glutamate (R05085, EC 2.6.1.52). Catalysed by phosphoserine aminotransferase: K3166_02990.
4. O-Phospho-4-hydroxy-L-threonine => 2-Amino-3-oxo-4-phosphonooxybutyrate. O-Phospho-4-hydroxy-L-threonine + NAD+ <=> 2-Amino-3-oxo-4-phosphonooxybutyrate + NADH + H+ (R05681, EC 1.1.1.262). Catalysed by 4-hydroxythreonine-4-phosphate dehydrogenase: pdxA (K3166_08590).
5. 2-Amino-3-oxo-4-phosphonooxybutyrate => 3-Amino-2-oxopropyl phosphate. 2-Amino-3-oxo-4-phosphonooxybutyrate <=> 3-Amino-2-oxopropyl phosphate + CO2 (R07406, EC 1.1.1.262). Catalysed by 4-hydroxythreonine-4-phosphate dehydrogenase: pdxA.
6. 3-Amino-2-oxopropyl phosphate => Pyridoxine phosphate. 3-Amino-2-oxopropyl phosphate + 1-Deoxy-D-xylulose 5-phosphate <=> Pyridoxine phosphate + Orthophosphate + 2 H2O (R05838, EC 2.6.99.2). Catalysed by pyridoxine 5-phosphate synthase: K3166_03665.
7. Pyridoxine phosphate => Pyridoxal phosphate. Pyridoxine phosphate + Oxygen <=> Hydrogen peroxide + Pyridoxal phosphate (R00278, EC 1.4.3.5). Catalysed by pyridoxamine 5'-phosphate oxidase: K3166_08340, pdxH (K3166_13125).

Further reactions
- O-Phospho-4-hydroxy-L-threonine => 4-Hydroxy-L-threonine. O-Phospho-4-hydroxy-L-threonine + H2O <=> 4-Hydroxy-L-threonine + Orthophosphate (R05086, EC 4.2.3.1). Catalysed by threonine synthase: thrC (K3166_03715).
- Pyridoxine <=> Pyridoxal. Pyridoxine + Oxygen <=> Pyridoxal + Hydrogen peroxide (R01711, EC 1.4.3.5). Catalysed by pyridoxamine 5'-phosphate oxidase: K3166_08340, pdxH.
- Pyridoxamine phosphate => Pyridoxal phosphate. Pyridoxamine phosphate + H2O + Oxygen <=> Pyridoxal phosphate + Ammonia + Hydrogen peroxide (R00277, EC 1.4.3.5). Catalysed by pyridoxamine 5'-phosphate oxidase: K3166_08340, pdxH.
- Pyridoxamine <=> Pyridoxal. Pyridoxamine + H2O + Oxygen <=> Pyridoxal + Ammonia + Hydrogen peroxide (R01710, EC 1.4.3.5). Catalysed by pyridoxamine 5'-phosphate oxidase: K3166_08340, pdxH.
